# Solute transport > channels > MIP family

Organism: Olea europaea
Source: MapMan bin assignment (PLAZA 5.0)

Solute transport > channels > MIP family > Nodulin-26-like intrinsic protein (NIP) (7):
Oeu011481.1, Oeu020545.1, Oeu039868.1, Oeu046374.1, Oeu047418.1, Oeu060126.1, Oeu060187.1

Solute transport > channels > MIP family > plasma membrane intrinsic protein (PIP) (18):
Oeu038801.1 Oeu018111.1 Oeu023232.1 Oeu001271.1 Oeu061384.2 Oeu052954.1 Oeu017257.1 Oeu038802.2 Oeu038800.1 Oeu027987.1 Oeu017254.1 Oeu042329.1 Oeu033842.1 Oeu030183.1 Oeu022438.1 Oeu046350.1 Oeu030439.1 Oeu018133.1

Solute transport > channels > MIP family > tonoplast intrinsic protein (TIP) (17):
- Oeu033244.1
- Oeu040290.1
- Oeu021708.1
- Oeu045237.1
- Oeu024076.1
- Oeu038387.1
- Oeu021709.1
- Oeu058531.1
- Oeu041014.1
- Oeu040207.1
- Oeu040289.1
- Oeu035479.1
- Oeu022479.1
- Oeu045264.1
- Oeu002329.1
- Oeu053988.1
- Oeu024074.1

Solute transport > channels > MIP family > small basic intrinsic protein (SIP) (5):
Oeu014723.2, Oeu050292.1, Oeu050293.1, Oeu060749.1, Oeu061896.1

Solute transport > channels > MIP family > X-intrinsic protein (XIP) (3):
- Oeu010056.1
- Oeu046122.1
- Oeu020684.1

Identifier: 24.3.1
Parent bin: Solute transport > channels
Child terms with annotated genes: Solute transport > channels > MIP family > Nodulin-26-like intrinsic protein (NIP) (7); Solute transport > channels > MIP family > plasma membrane intrinsic protein (PIP) (18); Solute transport > channels > MIP family > tonoplast intrinsic protein (TIP) (17); Solute transport > channels > MIP family > small basic intrinsic protein (SIP) (5); Solute transport > channels > MIP family > X-intrinsic protein (XIP) (3)
